# Gluconeogenesis from L-Malic Acid (PW408935)

Organism: Bacteroides sp. 2_2_4
Category: Metabolic
Propagated by homology from PW000819

## Reactions among these elements
1. Dihydroxyacetone phosphate <=> D-Glyceraldehyde 3-phosphate; catalyst: Triosephosphate isomerase, triosephosphate isomerase
2. D-Glyceraldehyde 3-phosphate + NAD => Glyceric acid 1,3-biphosphate + Phosphate + NADH; catalyst: Glyceraldehyde-3-phosphate dehydrogenase
3. Glyceric acid 1,3-biphosphate + Adenosine diphosphate => Adenosine triphosphate + 3-Phosphoglyceric acid; catalyst: phosphoglycerate kinase
4. Glyceric acid 1,3-biphosphate + NADPH + Hydrogen Ion <= D-Glyceraldehyde 3-phosphate + NADP + Phosphate; catalyst: Glyceraldehyde-3-phosphate dehydrogenase
5. L-Malic acid + NAD => Oxalacetic acid + NADH + Hydrogen Ion; catalyst: malate dehydrogenase, Malate dehydrogenase
6. Phosphoenolpyruvic acid => Water + 2-Phosphoglyceric acid; catalyst: enolase
7. 2-Phosphoglyceric acid => 3-Phosphoglyceric acid; catalyst: 2,3-bisphosphoglycerate-independent phosphoglycerate mutase

## Compounds and other labels in the diagram
2-Phosphoglyceric acid; 3-Phosphoglyceric acid; D-Glyceraldehyde 3-phosphate; Dihydroxyacetone phosphate; Fructose 1,6-bisphosphate; Glyceric acid 1,3-biphosphate; L-Malic acid; NAD; NADH; NADP; NADPH; Oxalacetic acid; Phosphate; Phosphoenolpyruvic acid; Protein; Pyruvic acid; Succinic acid; β-D-fructofuranose 6-phosphate; β-D-Glucose 6-phosphate

## Summary
Gluconeogenesis from L-malic acid starts from the introduction of L-malic acid into cytoplasm either through a C4 dicarboxylate / orotate:H+ symporter or a dicarboxylate transporter (succinic acid antiporter). L-malic acid is then metabolized through 3 possible ways: NAD driven malate dehydrogenase resulting in oxalacetic acid, NADP driven malate dehydrogenase B resulting pyruvic acid or malate dehydrogenase, NAD-requiring resulting in pyruvic acid. Oxalacetic acid is processed by phosphoenolpyruvate carboxykinase (ATP driven) while pyruvic acid is processed by phosphoenolpyruvate synthetase resulting in phosphoenolpyruvic acid. This compound is dehydrated by enolase resulting in an 2-phosphoglyceric acid which is then isomerized by 2,3-bisphosphoglycerate-independent phosphoglycerate mutase resulting in a 3-phosphoglyceric acid which is phosphorylated by an ATP driven phosphoglycerate kinase resulting in a glyceric acid 1,3-biphosphate. This compound undergoes an NADH driven glyceraldehyde 3-phosphate dehydrogenase reaction resulting in a D-Glyceraldehyde 3-phosphate which is first isomerized into dihydroxyacetone phosphate through an triosephosphate isomerase. D-glyceraldehyde 3-phosphate and Dihydroxyacetone phosphate react through a fructose biphosphate aldolase protein complex resulting in a fructose 1,6-biphosphate. Fructose 1,6-biphosphateis is metabolized by a fructose-1,6-bisphosphatase resulting in a Beta-D-fructofuranose 6-phosphate which is then isomerized into a Beta-D-glucose 6-phosphate through a glucose-6-phosphate isomerase.